A KEGG organism pathway
Organism: Loa loa (eye worm) (Eukaryotes > Animals > other Ecdysozoa > Nematodes)
Derived from the reference map by orthology, which does not show that the pathway is active here.

Interactions and regulation (reference wiring, genes placed by orthology):
- Key: -> activation, -| inhibition, => induced expression, =| repressed expression, --- binding, -+- dissociation, ..> indirect effect, -/- lost interaction, ... state change.
- the complex of LOAG_01311 [EEA1] + LOAG_01129 [RAB5C] --- LOAG_17719 [PIK3C3]

Genes:
- LOAG_00538: hypothetical protein [K13813]
- LOAG_11282: actin-2 [K05692]
- LOAG_17053: actin-1 [K05692]
- LOAG_18216: hypothetical protein [K08492]
- LOAG_01117: vesicle trafficking protein SEC22b [K08517]
- LOAG_01129: Ras-like protein Rab-5A [K07889]
- LOAG_01311: hypothetical protein [K12478]
- LOAG_17719: phosphatidylinositol 3-and 4-kinase [K00914; EC 2.7.1.137]
- LOAG_18222: VHS domain-containing protein [K12182]
- LOAG_01530: V-type proton ATPase catalytic subunit [K02145; EC 7.1.2.2]
- LOAG_07342: V-type proton ATPase subunit [K02147]
- LOAG_03931: V-type proton ATPase subunit [K02148]

This pathway is Phagosome - Loa loa (eye worm).
KEGG pathway loa04145
Class: Cellular Processes > Transport and catabolism
